Organism: Polaribacter pectinis. Proteins placed by automatic annotation (unreviewed entries).

Member: glycerol-3-phosphate dehydrogenase [NAD(P)(+)] (EC 1.1.1.94); glycerol-3-phosphate dehydrogenase (NAD(+)) (EC 1.1.1.8). Genes: gpsA (H9W90_01470, A0A7G9LB18)
  sn-glycerol 3-phosphate + NAD(+) = dihydroxyacetone phosphate + NADH + H(+) [RHEA:11092]
  sn-glycerol 3-phosphate + NADP(+) = dihydroxyacetone phosphate + NADPH + H(+) [RHEA:11096]

Pathway: glycerophospholipid metabolism (membrane lipid metabolism) in Polaribacter pectinis.
